# Lysosome - Rhipicephalus microplus (southern cattle tick)
KEGG pathway rmp04142
Organism: Rhipicephalus microplus (southern cattle tick) (Eukaryotes > Animals > other Arthropods > Chelicerates)
The steps and any description are KEGG's general ones. This genome's genes are matched to them by orthology.
Class: Cellular Processes > Transport and catabolism

Genes
  119172298: LOW QUALITY PROTEIN: V-type proton ATPase 116 kDa subunit a1-like [K02154]
  119172312: LOW QUALITY PROTEIN: V-type proton ATPase 116 kDa subunit a1-like [K02154]
  VhaAC39-1 (119176124): V-type proton ATPase subunit d 1-like [K02146]
  VhaSFD (119159656): V-type proton ATPase subunit H-like isoform X1 [K02144]
  VhaAC45 (119174448): V-type proton ATPase subunit S1-like [K03662]
  119178801: V-type proton ATPase 16 kDa proteolipid subunit-like [K02155]
  119179494: V-type proton ATPase 16 kDa proteolipid subunit-like [K02155]
  119179507: V-type proton ATPase 16 kDa proteolipid subunit-like [K02155]
  119181238: V-type proton ATPase 21 kDa proteolipid subunit-like [K03661]
  Rbcn-3A (119188295): LOW QUALITY PROTEIN: dmX-like protein 2 [K24155]
  119172310: LOW QUALITY PROTEIN: WD repeat-containing protein 7-like [K24738]
  Rbcn-3B (119172460): WD repeat-containing protein 7-like isoform X1 [K24738]
  119170503: LOW QUALITY PROTEIN: oxidation resistance protein 1-like [K25442]
  119180547: lysosomal protective protein-like [K13289; EC 3.4.16.5]
  119180706: lysosomal protective protein-like isoform X1 [K13289; EC 3.4.16.5]
  119181713: lysosomal protective protein-like [K13289; EC 3.4.16.5]
  119181714: lysosomal protective protein-like [K13289; EC 3.4.16.5]
  119186027: LOW QUALITY PROTEIN: lysosomal protective protein-like [K13289; EC 3.4.16.5]
  119176385: LOW QUALITY PROTEIN: lysosomal protective protein-like [K13289; EC 3.4.16.5]
  119159747: LOW QUALITY PROTEIN: cathepsin B-like [K01363; EC 3.4.22.1]
  119184559: cathepsin B-like [K01363; EC 3.4.22.1]
  119188261: cathepsin B-like [K01363; EC 3.4.22.1]
  119166691: dipeptidyl peptidase 1-like [K01275; EC 3.4.14.1]
  119169345: cathepsin D-like [K01379; EC 3.4.23.5]
  119182865: lysosomal aspartic protease-like isoform X1 [K01379; EC 3.4.23.5]
  119183054: lysosomal aspartic protease-like [K01379; EC 3.4.23.5]
  119183247: lysosomal aspartic protease-like [K01379; EC 3.4.23.5]
  119185053: cathepsin D-like [K01379; EC 3.4.23.5]
  119162347: lysosomal aspartic protease-like isoform X1 [K01379; EC 3.4.23.5]
  119176763: lysosomal aspartic protease-like [K01379; EC 3.4.23.5]
  119176766: lysosomal aspartic protease-like isoform X1 [K01379; EC 3.4.23.5]
  119177014: lysosomal aspartic protease-like [K01379; EC 3.4.23.5]
  119177016: aspartic proteinase oryzasin-1-like [K01379; EC 3.4.23.5]
  119177017: lysosomal aspartic protease-like isoform X1 [K01379; EC 3.4.23.5]
  cathD (119177366): lysosomal aspartic protease-like [K01379; EC 3.4.23.5]
  119167381: cyprosin-like [K01379; EC 3.4.23.5]
  119167387: aspartic proteinase A3-like [K01379; EC 3.4.23.5]
  119167041: cathepsin L-like [K01373; EC 3.4.22.41]
  119173776: procathepsin L-like [K01365; EC 3.4.22.15]
  119173781: procathepsin L-like [K01365; EC 3.4.22.15]
  119174297: procathepsin L-like isoform X1 [K01365; EC 3.4.22.15]
  119174298: procathepsin L-like [K01365; EC 3.4.22.15]
  119174299: procathepsin L-like [K01365; EC 3.4.22.15]
  119174301: procathepsin L-like isoform X1 [K01365; EC 3.4.22.15]
  119179549: LOW QUALITY PROTEIN: cathepsin O-like [K01374; EC 3.4.22.42]
  119187251: legumain-like [K01369; EC 3.4.22.34]
  119177858: legumain-like [K01369; EC 3.4.22.34]
  119178106: legumain-like [K01369; EC 3.4.22.34]
  119178165: legumain-like [K01369; EC 3.4.22.34]
  119178389: legumain-like [K01369; EC 3.4.22.34]
  119178653: legumain-like [K01369; EC 3.4.22.34]
  119169326: LOW QUALITY PROTEIN: beta-galactosidase-like [K12309; EC 3.2.1.23]
  119180722: beta-galactosidase-1-like protein [K12309; EC 3.2.1.23]
  119181029: beta-galactosidase-like [K12309; EC 3.2.1.23]
  119181500: beta-galactosidase-like [K12309; EC 3.2.1.23]
  119181817: beta-galactosidase-1-like protein [K12309; EC 3.2.1.23]
  119181818: beta-galactosidase-1-like protein [K12309; EC 3.2.1.23]
  119181847: beta-galactosidase-like [K12309; EC 3.2.1.23]
  119181848: beta-galactosidase-like [K12309; EC 3.2.1.23]
  119181849: beta-galactosidase-like [K12309; EC 3.2.1.23]
  119181850: beta-galactosidase-like [K12309; EC 3.2.1.23]
  119181852: beta-galactosidase-like [K12309; EC 3.2.1.23]
  119181853: beta-galactosidase-like [K12309; EC 3.2.1.23]
  119181854: beta-galactosidase-like [K12309; EC 3.2.1.23]
  119185072: beta-galactosidase-1-like protein [K12309; EC 3.2.1.23]
  119177885: LOW QUALITY PROTEIN: beta-galactosidase-like [K12309; EC 3.2.1.23]
  119186039: lysosomal alpha-glucosidase-like [K12316; EC 3.2.1.20]
  119163214: lysosomal alpha-glucosidase-like [K12316; EC 3.2.1.20]
  119163224: lysosomal alpha-glucosidase-like [K12316; EC 3.2.1.20]
  119177892: lysosomal alpha-glucosidase-like [K12316; EC 3.2.1.20]
  119179211: lysosomal alpha-glucosidase-like [K12316; EC 3.2.1.20]
  119179294: LOW QUALITY PROTEIN: lysosomal alpha-glucosidase-like [K12316; EC 3.2.1.20]
  119159563: lysosomal acid glucosylceramidase-like [K01201; EC 3.2.1.45]
  119159564: lysosomal acid glucosylceramidase-like [K01201; EC 3.2.1.45]
  119159565: lysosomal acid glucosylceramidase-like [K01201; EC 3.2.1.45]
  119159566: lysosomal acid glucosylceramidase-like [K01201; EC 3.2.1.45]
  119172033: lysosomal acid glucosylceramidase-like [K01201; EC 3.2.1.45]
  119166649: lysosomal acid glucosylceramidase-like [K01201; EC 3.2.1.45]
  119166655: putative glucosylceramidase 4 [K01201; EC 3.2.1.45]
  119166666: lysosomal acid glucosylceramidase-like [K01201; EC 3.2.1.45]
  Idua (119176668): alpha-L-iduronidase-like [K01217; EC 3.2.1.76]
  119170107: alpha-N-acetylgalactosaminidase-like isoform X1 [K01204; EC 3.2.1.49]
  119179705: alpha-N-acetylgalactosaminidase-like [K01204; EC 3.2.1.49]
  119179714: alpha-N-acetylgalactosaminidase-like [K01204; EC 3.2.1.49]
  119179725: alpha-N-acetylgalactosaminidase-like [K01204; EC 3.2.1.49]
  119179740: alpha-N-acetylgalactosaminidase-like [K01204; EC 3.2.1.49]
  Naglu (119180643): alpha-N-acetylglucosaminidase-like [K01205; EC 3.2.1.50]
  119159459: beta-glucuronidase-like [K01195; EC 3.2.1.31]
  119180964: tissue alpha-L-fucosidase-like [K01206; EC 3.2.1.51]
  119171750: alpha-L-fucosidase-like [K01206; EC 3.2.1.51]
  119171761: tissue alpha-L-fucosidase-like [K01206; EC 3.2.1.51]
  119182105: alpha-L-fucosidase-like [K01206; EC 3.2.1.51]
  119178279: alpha-L-fucosidase-like [K01206; EC 3.2.1.51]
  119178569: tissue alpha-L-fucosidase-like [K01206; EC 3.2.1.51]
  119179244: alpha-L-fucosidase-like [K01206; EC 3.2.1.51]
  119173641: beta-hexosaminidase subunit beta-like [K12373; EC 3.2.1.52]
  119166687: beta-hexosaminidase subunit alpha-like [K12373; EC 3.2.1.52]
  119176953: beta-hexosaminidase subunit alpha-like isoform X1 [K12373; EC 3.2.1.52]
  119178234: beta-hexosaminidase subunit alpha-like [K12373; EC 3.2.1.52]
  119178235: beta-hexosaminidase subunit alpha-like isoform X1 [K12373; EC 3.2.1.52]
  119167801: beta-hexosaminidase subunit alpha-like [K12373; EC 3.2.1.52]
  119172191: beta-mannosidase-like [K01192; EC 3.2.1.25]
  119172780: LOW QUALITY PROTEIN: beta-mannosidase-like [K01192; EC 3.2.1.25]
  119172781: beta-mannosidase-like [K01192; EC 3.2.1.25]
  119172804: beta-mannosidase-like [K01192; EC 3.2.1.25]
  119172805: beta-mannosidase-like [K01192; EC 3.2.1.25]
  119169884: LOW QUALITY PROTEIN: lysosomal alpha-mannosidase-like [K12311; EC 3.2.1.24]
  119185729: uncharacterized protein LOC119185729 [K12311; EC 3.2.1.24]
  119161161: lysosomal alpha-mannosidase-like isoform X1 [K12311; EC 3.2.1.24]
  119162236: lysosomal alpha-mannosidase-like [K12311; EC 3.2.1.24]
  119162237: lysosomal alpha-mannosidase-like [K12311; EC 3.2.1.24]
  119164865: lysosomal alpha-mannosidase-like [K12311; EC 3.2.1.24]
  119179433: lysosomal alpha-mannosidase-like [K12311; EC 3.2.1.24]
  119179438: lysosomal alpha-mannosidase-like [K12311; EC 3.2.1.24]
  119169810: arylsulfatase J-like [K01135; EC 3.1.6.12]
  119159502: arylsulfatase B-like [K01135; EC 3.1.6.12]
  119159503: arylsulfatase B-like isoform X1 [K01135; EC 3.1.6.12]
  119159504: arylsulfatase B-like [K01135; EC 3.1.6.12]
  119160159: arylsulfatase J-like [K01135; EC 3.1.6.12]
  119160160: arylsulfatase B-like [K01135; EC 3.1.6.12]
  119185161: arylsulfatase B-like [K01135; EC 3.1.6.12]
  119161271: arylsulfatase B-like [K01135; EC 3.1.6.12]
  119173955: arylsulfatase J-like [K01135; EC 3.1.6.12]
  119163461: arylsulfatase B-like [K01135; EC 3.1.6.12]
  119164201: arylsulfatase B-like [K01135; EC 3.1.6.12]
  119164209: arylsulfatase B-like [K01135; EC 3.1.6.12]
  119164609: arylsulfatase B-like [K01135; EC 3.1.6.12]
  119165200: arylsulfatase B-like [K01135; EC 3.1.6.12]
  119165392: arylsulfatase I-like [K01135; EC 3.1.6.12]
  119166300: arylsulfatase B-like [K01135; EC 3.1.6.12]
  119166316: arylsulfatase B-like [K01135; EC 3.1.6.12]
  119167222: arylsulfatase B-like [K01135; EC 3.1.6.12]
  119167274: arylsulfatase B-like [K01135; EC 3.1.6.12]
  119177853: arylsulfatase B-like [K01135; EC 3.1.6.12]
  119177854: arylsulfatase B-like [K01135; EC 3.1.6.12]
  119178369: arylsulfatase B-like [K01135; EC 3.1.6.12]
  119167549: arylsulfatase B-like [K01135; EC 3.1.6.12]
  119167568: arylsulfatase B-like [K01135; EC 3.1.6.12]
  119168428: arylsulfatase B-like [K01135; EC 3.1.6.12]
  119179410: arylsulfatase B-like [K01135; EC 3.1.6.12]
  119177296: N-acetylgalactosamine-6-sulfatase-like [K01132; EC 3.1.6.4]
  119177297: N-acetylgalactosamine-6-sulfatase-like isoform X1 [K01132; EC 3.1.6.4]
  119174271: N-acetylglucosamine-6-sulfatase-like [K01137; EC 3.1.6.14]
  Ids (119169964): LOW QUALITY PROTEIN: iduronate 2-sulfatase-like [K01136; EC 3.1.6.13]
  119180246: N-sulphoglucosamine sulphohydrolase-like isoform X1 [K01565; EC 3.10.1.1]
  119180396: N-sulphoglucosamine sulphohydrolase-like [K01565; EC 3.10.1.1]
  119184054: lipase member K-like [K01052; EC 3.1.1.13]
  119174648: gastric triacylglycerol lipase-like [K01052; EC 3.1.1.13]
  119164253: LOW QUALITY PROTEIN: lysosomal acid lipase/cholesteryl ester hydrolase-like [K01052; EC 3.1.1.13]
  119164254: LOW QUALITY PROTEIN: gastric triacylglycerol lipase-like [K01052; EC 3.1.1.13]
  119164563: lipase member J-like isoform X1 [K01052; EC 3.1.1.13]
  119165112: lipase member M-like [K01052; EC 3.1.1.13]
  119165239: lipase member K-like [K01052; EC 3.1.1.13]
  119165281: lipase member M-like [K01052; EC 3.1.1.13]
  119165285: lipase member K-like [K01052; EC 3.1.1.13]
  119176412: gastric triacylglycerol lipase-like [K01052; EC 3.1.1.13]
  119176422: lysosomal acid lipase/cholesteryl ester hydrolase-like [K01052; EC 3.1.1.13]
  119176431: lipase member K-like [K01052; EC 3.1.1.13]
  119165486: lipase 3-like [K01052; EC 3.1.1.13]
  119177993: lipase 3-like [K01052; EC 3.1.1.13]
  119187463: phospholipase A2 group XV-like [K06129; EC 3.1.1.5]
  119179948: deoxyribonuclease-2-alpha-like [K01158; EC 3.1.22.1]
  119185532: plancitoxin-1-like [K01158; EC 3.1.22.1]
  119164417: deoxyribonuclease-2-beta-like isoform X1 [K01158; EC 3.1.22.1]
  119167273: plancitoxin-1-like [K01158; EC 3.1.22.1]
  119167600: deoxyribonuclease-2-alpha-like [K01158; EC 3.1.22.1]
  119167954: deoxyribonuclease-2-beta-like [K01158; EC 3.1.22.1]
  119179358: deoxyribonuclease-2-alpha-like [K01158; EC 3.1.22.1]
  119179752: plancitoxin-1-like isoform X1 [K01158; EC 3.1.22.1]
  119159514: prostatic acid phosphatase-like [K14410; EC 3.1.3.2]
  119173816: testicular acid phosphatase homolog [K14410; EC 3.1.3.2]
  119174378: testicular acid phosphatase homolog [K14410; EC 3.1.3.2]
  119179395: uncharacterized protein LOC119179395 [K14410; EC 3.1.3.2]
  119166664: tartrate-resistant acid phosphatase type 5-like [K14379; EC 3.1.3.2]
  119181547: sphingomyelin phosphodiesterase-like [K12350; EC 3.1.4.12]
  119182984: LOW QUALITY PROTEIN: sphingomyelin phosphodiesterase-like [K12350; EC 3.1.4.12]
  119173563: sphingomyelin phosphodiesterase-like [K12350; EC 3.1.4.12]
  119173736: sphingomyelin phosphodiesterase-like [K12350; EC 3.1.4.12]
  119170212: acid ceramidase-like [K12348; EC 3.5.1.23]
  119169088: N(4)-(Beta-N-acetylglucosaminyl)-L-asparaginase- like isoform X1 [K01444; EC 3.5.1.26]
  119169986: ganglioside GM2 activator-like isoform X1 [K12383]
  119180071: ganglioside GM2 activator-like [K12383]
  119164271: uncharacterized protein LOC119164271 [K12383]
  119165730: uncharacterized protein LOC119165730 isoform X1 [K12383]
  119161509: palmitoyl-protein thioesterase 1-like [K01074; EC 3.1.2.22]
  Lamp1 (119178103): lysosome-associated membrane glycoprotein 1-like [K06528]
  119176072: 23 kDa integral membrane protein-like [K06497]
  119176074: 23 kDa integral membrane protein-like [K06497]
  119180169: scavenger receptor class B member 1-like [K12384]
  119177309: scavenger receptor class B member 1-like [K12384]
  119177472: lysosome membrane protein 2-like [K12384]
  119170532: LOW QUALITY PROTEIN: NPC intracellular cholesterol transporter 1-like [K12385]
  119170680: LOW QUALITY PROTEIN: NPC intracellular cholesterol transporter 1-like [K12385]
  119171964: NPC intracellular cholesterol transporter 2-like [K13443]
  119171965: NPC intracellular cholesterol transporter 2-like [K13443]
  119172012: NPC intracellular cholesterol transporter 2-like isoform X1 [K13443]
  119182231: mite group 2 allergen-like Ixo r 2 [K13443]
  119160045: mite group 2 allergen-like Ixo r 2 [K13443]
  119161156: NPC intracellular cholesterol transporter 2-like [K13443]
  119161372: mite group 2 allergen-like Ixo r 2 [K13443]
  119186887: mite group 2 allergen-like Ixo r 2 [K13443]
  Npc2f (119174353): mite group 2 allergen-like Ixo r 2 [K13443]
  119174362: mite group 2 allergen-like Ixo r 2 [K13443]
  119174738: NPC intracellular cholesterol transporter 2-like [K13443]
  119176706: NPC intracellular cholesterol transporter 2-like [K13443]
  119167011: uncharacterized protein LOC119167011 [K13443]
  119178583: NPC intracellular cholesterol transporter 2 homolog a-like [K13443]
  119179702: NPC intracellular cholesterol transporter 2-like isoform X1 [K13443]
  119170020: cystinosin homolog [K12386]
  119169239: cystinosin homolog [K12386]
  119169867: sialin-like [K12301]
  119170391: LOW QUALITY PROTEIN: sialin-like [K12301]
  119170539: sialin-like [K12301]
  119170540: sialin-like [K12301]
  119170565: putative inorganic phosphate cotransporter [K12301]
  119170806: sialin-like isoform X1 [K12301]
  119170828: LOW QUALITY PROTEIN: sodium-dependent phosphate transport protein 3-like [K12301]
  Mvl (119188239): natural resistance-associated macrophage protein 2-like isoform X1 [K21398]
  119163518: lysosomal-associated transmembrane protein 4A-like isoform X1 [K12387]
  119187840: ATP-binding cassette sub-family A member 2-like [K05642]
  Cln3 (119180622): battenin-like [K12389]
  119174699: uncharacterized protein LOC119174699 isoform X1 [K12307]
  Hgsnat (119160788): heparan-alpha-glucosaminide N-acetyltransferase-like [K10532; EC 2.3.1.78]
  119174080: formylglycine-generating enzyme-like [K13444; EC 1.8.3.7]
  Gnptab (119169837): LOW QUALITY PROTEIN: N-acetylglucosamine-1-phosphotransferase subunits alpha/beta-like [K08239; EC 2.7.8.17]
  119180356: N-acetylglucosamine-1-phosphotransferase subunit gamma-like isoform X1 [K10087]
  Lerp (119174673): cation-independent mannose-6-phosphate receptor-like [K06564]
  119185294: uncharacterized protein LOC119185294 [K10089]
  119173524: uncharacterized protein LOC119173524 [K10089]
  119175426: cation-dependent mannose-6-phosphate receptor-like isoform X1 [K10089]
  119170291: clathrin light chain-like isoform X1 [K04644]
  Chc (119169566): clathrin heavy chain 1 [K04646]
  AP-1gamma (119177182): AP-1 complex subunit gamma-1-like isoform X1 [K12391]
  AP-1-2beta (119180548): AP-1 complex subunit beta-1-like [K12392]
  119180666: AP-1 complex subunit mu-1 [K12393]
  AP-1sigma (119178692): LOW QUALITY PROTEIN: AP-1 complex subunit sigma-2-like [K12394]
  g (119168708): LOW QUALITY PROTEIN: AP-3 complex subunit delta-1-like [K12396]
  rb (119170804): AP-3 complex subunit beta-2-like [K12397]
  cm (119160955): AP-3 complex subunit mu-2-like isoform X1 [K12398]
  or (119172163): AP-3 complex subunit sigma-2-like [K12399]
  119172559: AP-3 complex subunit sigma-2-like [K12399]
  119174370: AP-4 complex subunit beta-1-like [K12401]
  119166724: LOW QUALITY PROTEIN: AP-4 complex subunit mu-1-like [K12402]
  119167350: AP-4 complex subunit sigma-1-like isoform X1 [K12403]
  Gga (119180286): ADP-ribosylation factor-binding protein GGA2-like [K12404]
  119170790: cell death-inducing p53-target protein 1-like isoform X1 [K19363]
  119174845: lipopolysaccharide-induced tumor necrosis factor-alpha factor homolog [K19363]
